# Campylobacter jejuni FJ3124

Carbohydrate-active enzymes of this genome, by CAZy family (locus or protein name [GenBank protein]).
Taxonomy ID: 197
Lineage: cellular organisms; Bacteria; Pseudomonadati; Campylobacterota; Epsilonproteobacteria; Campylobacterales; Campylobacteraceae; Campylobacter
Glycoside Hydrolases (GH) in 3 proteins; GlycosylTransferases (GT) in 22 proteins; Carbohydrate Esterases (CE) in 1 proteins; Carbohydrate-Binding Modules (CBM) in 1 proteins

GH23 (1): BLD38_00790 [APA49840.1]
GH23+CBM50 (1): BLD38_04595 [APA49049.1]
GHnc (1): BLD38_08435 [APA49747.1]
GT2 (3): BLD38_06675 [APA49418.1]; BLD38_06660 (fragment) [APA49416.1]; BLD38_06620 [APA49408.1]
GT2+GT2 (1): BLD38_06655 [APA49415.1]
GT4 (3): BLD38_06615 [APA49407.1]; BLD38_06605 [APA49405.1]; BLD38_06625 [APA49409.1]
GT9 (2): BLD38_06680 [APA49419.1]; BLD38_06645 [APA49413.1]
GT19 (2): BLD38_02200 (fragment) [APA48610.1]; BLD38_02180 [APA49845.1]
GT25 (1): BLD38_06685 [APA49420.1]
GT28 (1): BLD38_06185 [APA49326.1]
GT30 (1): BLD38_02855 [APA48730.1]
GT32 (1): BLD38_06670 [APA49417.1]
GT51 (1): BLD38_03945 [APA48928.1]
GT66 (1): BLD38_06610 [APA49406.1]
GT107+GT107 (1): BLD38_07920 [APA49649.1]
GT119 (2): BLD38_07340 [APA49545.1]; BLD38_06180 [APA49325.1]
GTnc (2): BLD38_08005 [APA49665.1]; BLD38_07490 [APA49571.1]
CE11 (1): BLD38_01470 [APA48474.1]